Organism: Luteimonas yindakuii. Proteins placed by automatic annotation (unreviewed entries).

Sub-pathway: (S)-dihydroorotate from bicarbonate
Step 1 of 3: carbamoyl-phosphate synthase (glutamine-hydrolyzing) (EC 6.3.5.5); glutaminase (EC 3.5.1.2). Genes: carA (E4582_04145, A0A4Z1RKC8)
  hydrogencarbonate + L-glutamine + 2 ATP + H2O = carbamoyl phosphate + L-glutamate + 2 ADP + phosphate + 2 H(+) [RHEA:18633]
  L-glutamine + H2O = L-glutamate + NH4(+) [RHEA:15889]
Step 1 of 3: carbamoyl-phosphate synthase (glutamine-hydrolyzing) (EC 6.3.5.5); carbamoyl-phosphate synthase (ammonia) (EC 6.3.4.16). Genes: carB (E4582_04140, A0A4Z1R3F7)
  hydrogencarbonate + L-glutamine + 2 ATP + H2O = carbamoyl phosphate + L-glutamate + 2 ADP + phosphate + 2 H(+) [RHEA:18633]
  hydrogencarbonate + NH4(+) + 2 ATP = carbamoyl phosphate + 2 ADP + phosphate + 2 H(+) [RHEA:18029]
Step 2 of 3: aspartate carbamoyltransferase (EC 2.1.3.2). Genes: pyrB (E4582_00620, A0A4Z1R8A2)
  carbamoyl phosphate + L-aspartate = N-carbamoyl-L-aspartate + phosphate + H(+) [RHEA:20013]

Sub-pathway: orotate from (S)-dihydroorotate (quinone route)
Step 1 of 1: dihydroorotate dehydrogenase (quinone) (EC 1.3.5.2). Genes: pyrD (E4582_04810, A0A4Z1RJ74)
  (S)-dihydroorotate + a quinone = orotate + a quinol [RHEA:30187]

Sub-pathway: UMP from orotate
Step 1 of 2: orotate phosphoribosyltransferase (EC 2.4.2.10). Genes: pyrE (E4582_13140, A0A4Z1R3K6)
  orotidine 5'-phosphate + diphosphate = orotate + 5-phospho-alpha-D-ribose 1-diphosphate [RHEA:10380]
Step 2 of 2: orotidine-5'-phosphate decarboxylase (EC 4.1.1.23). Genes: pyrF (E4582_08660, A0A4Z1R8Q1)
  orotidine 5'-phosphate + H(+) = UMP + CO2 [RHEA:11596]

Pathway: UMP biosynthesis via de novo pathway (pyrimidine metabolism) in Luteimonas yindakuii.
